Protein lipoylation via endogenous pathway in Pseudomonas nabeulensis

Class: Protein modification. Proteins placed by automatic annotation (unreviewed entries).

Sub-pathway: protein N(6)-(lipoyl)lysine from octanoyl-[acyl-carrier-protein]
Step 1 of 2: lipoyl(octanoyl) transferase (EC 2.3.1.181). Genes: lipB (DYL61_10295, A0A4Z0B4V8)
  octanoyl-[ACP] + L-lysyl-[protein] = N(6)-octanoyl-L-lysyl-[protein] + holo-[ACP] + H(+) [RHEA:17665]
Step 2 of 2: lipoyl synthase (EC 2.8.1.8). Genes: lipA (DYL61_10300, A0A4Z0B671)
  [[Fe-S] cluster scaffold protein carrying a second [4Fe-4S](2+) cluster] + N(6)-octanoyl-L-lysyl-[protein] + 2 oxidized [2Fe-2S]-[ferredoxin] + 2 S-adenosyl-L-methionine + 4 H(+) = [[Fe-S] cluster scaffold protein] + N(6)-[(R)-dihydrolipoyl]-L-lysyl-[protein] + 4 Fe(3+) + 2 hydrogen sulfide + 2 5'-deoxyadenosine + 2 L-methionine + 2 reduced [2Fe-2S]-[ferredoxin] [RHEA:16585]
